A KEGG organism pathway
Organism: Mycolicibacterium neoaurum NRRL B-3805 (Prokaryotes > Bacteria > Actinomycetota > Mycolicibacterium)
Derived from the reference map by orthology, which does not show that the pathway is active here.

[Genes]
* MyAD_06320: DNA-directed RNA polymerase subunit beta [K03043; EC 2.7.7.6]
* MyAD_06325: DNA-directed RNA polymerase subunit beta' [K03046; EC 2.7.7.6]
* MyAD_06930: DNA-directed RNA polymerase subunit alpha [K03040; EC 2.7.7.6]
* MyAD_12735: DNA-directed RNA polymerase subunit omega [K03060; EC 2.7.7.6]

The pathway described above: RNA polymerase - Mycolicibacterium neoaurum NRRL B-3805
KEGG pathway myn03020
Class: Genetic Information Processing > Transcription
